Organism: Desulfoscipio gibsoniae DSM 7213. Proteins placed by automatic annotation (unreviewed entries).

Sub-pathway: 5-aminolevulinate from L-glutamyl-tRNA(Glu)
Step 1 of 2: glutamyl-tRNA reductase (EC 1.2.1.70). Genes: hemA (Desgi_2076, R4KPF8)
  (S)-4-amino-5-oxopentanoate + tRNA(Glu) + NADP(+) = L-glutamyl-tRNA(Glu) + NADPH + H(+) [RHEA:12344]
Step 2 of 2: glutamate-1-semialdehyde 2,1-aminomutase (EC 5.4.3.8). Genes: hemL (Desgi_2068, R4KEB9)
  (S)-4-amino-5-oxopentanoate = 5-aminolevulinate [RHEA:14265]

Sub-pathway: coproporphyrinogen-III from 5-aminolevulinate
Step 1 of 4: porphobilinogen synthase (EC 4.2.1.24). Genes: Desgi_2072 (R4KIS1)
  2 5-aminolevulinate = porphobilinogen + 2 H2O + H(+) [RHEA:24064]

Pathway: protoporphyrin-IX biosynthesis (porphyrin-containing compound metabolism) in Desulfoscipio gibsoniae DSM 7213.
